Providencia alcalifaciens PGW-NOV
=================================

Carbohydrate-active enzymes of this genome, by CAZy family (locus or protein name [GenBank protein]).
Taxonomy ID: 126385
Lineage: cellular organisms; Bacteria; Pseudomonadati; Pseudomonadota; Gammaproteobacteria; Enterobacterales; Morganellaceae; Providencia
Glycoside Hydrolases (GH) in 15 proteins; GlycosylTransferases (GT) in 22 proteins; Carbohydrate Esterases (CE) in 2 proteins; Auxiliary Activitys (AA) in 1 proteins; Carbohydrate-Binding Modules (CBM) in 5 proteins

GH3
  ACOZ9R_09915 (NagZ) [XQX20532.1]
GH13
  ACOZ9R_15245 (fragment) [XQX21526.1]
GH23
  ACOZ9R_11365 (MltF) [XQX20797.1]
  ACOZ9R_04010 (MltC) [XQX22617.1]
  ACOZ9R_03020 (SltY) [XQX22432.1]
  ACOZ9R_06995 [XQX23159.1]
GH23+CBM50+CBM50
  ACOZ9R_03610 (MltD) [XQX22540.1]
GH24
  ACOZ9R_10500 [XQX20640.1]
GH32
  ACOZ9R_14975 [XQX21474.1]
GH73
  ACOZ9R_06455 (FlgJ) [XQX23060.1]
GH102
  ACOZ9R_13680 (MltA) [XQX21231.1]
GH103
  ACOZ9R_08135 [XQX23375.1]
GHnc
  ACOZ9R_02220 [XQX22283.1]
GT2
  ACOZ9R_02820 [XQX22395.1]
  ACOZ9R_07075 (ArnC) [XQX23173.1]
GT4
  ACOZ9R_16980 [XQX21830.1]
GT5
  ACOZ9R_15265 (GlgA) [XQX21530.1]
GT9
  ACOZ9R_16985 (RfaQ) [XQX21831.1]
  ACOZ9R_16945 (RfaF) [XQX21824.1]
  ACOZ9R_16950 (RfaC) [XQX21825.1]
GT19
  ACOZ9R_13460 (LpxB) [XQX21190.1]
GT26
  ACOZ9R_16145 (WecG) [XQX21686.1]
GT28
  ACOZ9R_12215 (MurG) [XQX20953.1]
GT30
  ACOZ9R_16960 (WaaA) [XQX21827.1]
GT35
  ACOZ9R_15270 (GlgP) [XQX21531.1]
GT51
  ACOZ9R_12965 (MrcB) [XQX21100.1]
  ACOZ9R_00410 (MrcA) [XQX21936.1]
  ACOZ9R_14260 (MtgA) [XQX21337.1]
  ACOZ9R_11215 (PbpC) [XQX20767.1]
GT56
  ACOZ9R_16155 [XQX21688.1]
GT83
  ACOZ9R_07090 (ArnT) [XQX23176.1]
  ACOZ9R_02270 (ArnT) [XQX22293.1]
GT119
  ACOZ9R_04510 (MrdB) [XQX22705.1]
  ACOZ9R_12220 (FtsW) [XQX20954.1]
GT120
  ACOZ9R_16150 (WzyE) [XQX21687.1]
CE9
  ACOZ9R_04685 (NagA) [XQX22732.1]
CE11
  ACOZ9R_12185 (LpxC) [XQX20947.1]
AA10
  ACOZ9R_08695 (fragment) [XQX20307.1]
CBM48+GH13
  ACOZ9R_15255 (GlgX) [XQX21528.1]
  ACOZ9R_15250 (GlgB) [XQX21527.1]
CBM50
  ACOZ9R_13250 (NlpD) [XQX21155.1]
  ACOZ9R_07995 (MepM) [XQX23347.1]